Solute transport > primary active transport > V-type ATPase complex > peripheral V1 subcomplex > subunit G
Petunia axillaris, MapMan bin assignment (PLAZA 5.0)

Identifier: 24.1.1.2.7
Parent bin: Solute transport > primary active transport > V-type ATPase complex > peripheral V1 subcomplex

Genes assigned to this bin (3):
- Peaxi162Scf00011g00744
- Peaxi162Scf00156g01212
- Peaxi162Scf00809g00422
